BASP1: predicted functional interactions
Reactome functional interaction network. Organism: Homo sapiens.

BASP1 has a predicted functional interaction (classifier score) with ATXN1 (0.91), CDC42 (0.88), DYNLL1 (0.91).